Path2Models BMID000000140783: Valine, leucine and isoleucine degradation
Organism: Cupriavidus taiwanensis LMG 19424
29 reactions and 77 genes.
The model assigns no subsystems; reactions are grouped by the KEGG pathway of their KEGG reaction, so a group may be only a fragment of its pathway. Arrows are two-way because the pipeline did not curate directions.

1. succinyl-CoA:acetoacetate CoA-transferase, EC 2.8.3.5
   acetoacetate + succinyl-CoA(5-) <-> acetoacetyl-CoA(4-) + succinate(2-)  (intracellular)
   Genes: RALTA_RS05995 or RALTA_RS06000

2. Acetyl-CoA:acetyl-CoA C-acetyltransferase, EC 2.3.1.16, 2.3.1.9
   CoA + acetoacetyl-CoA(4-) <-> 2 acetyl-CoA(4-)  (intracellular)
   Genes: RALTA_RS00560 or RALTA_RS05785 or RALTA_RS06475 or bktB or RALTA_RS07035 or RALTA_RS18175 or RALTA_RS18205 or RALTA_RS18615 or RALTA_RS22990 or RALTA_RS26970

3. (S)-3-hydroxy-3-methylglutaryl-CoA acetoacetate-lyase (acetyl-CoA-forming), EC 4.1.3.4
   acetoacetate + acetyl-CoA(4-) <-> (3S)-3-hydroxy-3-methylglutaryl-CoA(5-)  (intracellular)
   Genes: RALTA_RS00640 or RALTA_RS09310 or RALTA_RS26205 or MetaCyc_GJNE_5386_MONOMER or MetaCyc_GJNE_129_MONOMER or MetaCyc_GJNE_1912_MONOMER

4. (S)-3-Hydroxy-3-methylglutaryl-CoA hydro-lyase (trans-3-methylglutaconyl-CoA-forming), EC 4.2.1.18
   H2O + 3-methylglutaconyl-CoA <-> (3S)-3-hydroxy-3-methylglutaryl-CoA(5-)  (intracellular)
   Genes: RALTA_RS00605

5. acetyl-CoA:propanoyl-CoA 2-C-acetyltransferase, EC 2.3.1.16, 2.3.1.9
   CoA + 2-methylacetoacetyl-CoA(4-) <-> acetyl-CoA(4-) + propionyl-CoA(4-)  (intracellular)
   Genes: RALTA_RS01980 or RALTA_RS07585 or pcaF

6. Propanoyl-CoA:carbon-dioxide ligase (ADP-forming), EC 6.4.1.3
   H(+) + (S)-methylmalonyl-CoA(5-) + ADP + phosphate <-> ATP + bicarbonate + propionyl-CoA(4-)  (intracellular)
   Genes: RALTA_RS13870

7. 3-Methylcrotonoyl-CoA:carbon-dioxide ligase (ADP-forming), EC 6.4.1.4
   H(+) + ADP + phosphate + 3-methylglutaconyl-CoA <-> ATP + 3-methylbut-2-enoyl-CoA + bicarbonate  (intracellular)
   Genes: RALTA_RS00595 or RALTA_RS00630 or RALTA_RS07425 or RALTA_RS07430

8. 3-Hydroxyisopentyl-CoA hydro-lyase, EC 4.2.1.17
   H2O + 3-methylbut-2-enoyl-CoA <-> 3-hydroxyisovaleryl-CoA  (intracellular)
   Genes: RALTA_RS00420 or RALTA_RS07595 or RALTA_RS08840 or RALTA_RS13445 or RALTA_RS18150 or RALTA_RS18160

9. 3-methylbutanoyl-CoA:(acceptor) 2,3-oxidoreductase, EC 1.3.8.4, 1.3.8.7, 1.3.99.10, 1.3.99.3
   H(+) + isovaleryl-CoA + FAD <-> H(+) + FADH2 + 3-methylbut-2-enoyl-CoA  (intracellular)
   Genes: RALTA_RS00545 or RALTA_RS05125 or RALTA_RS09640 or RALTA_RS10180 or RALTA_RS17580 or RALTA_RS18375 or RALTA_RS22980 or RALTA_RS24025

10. (S)-Methylmalonate semialdehyde:NAD+ oxidoreductase (CoA-propanoylating), EC 1.2.1.27
   CoA + NAD(+) + (S)-methylmalonate semialdehyde <-> NADH(2-) + CO(2) + propionyl-CoA(4-)  (intracellular)
   Genes: RALTA_RS01060 or RALTA_RS15255 or RALTA_RS20965

11. R07603, EC 1.2.4.4
   2 H(+) + (S)-3-methyl-2-oxovalerate + Thiamine diphosphate <-> CO(2) + 2-Methyl-1-hydroxybutyl-TPP  (intracellular)
   Genes: lpdA or lpdA or RALTA_RS20155

12. R07604, EC 1.2.4.4
   H(+) + [Dihydrolipoyllysine-residue (2-methylpropanoyl)transferase] S-(2-methylbutanoyl)dihydrolipoyllysine + Thiamine diphosphate <-> 2-Methyl-1-hydroxybutyl-TPP + Enzyme N6-(lipoyl)lysine  (intracellular)
   Genes: lpdA or lpdA or RALTA_RS20155

13. enzyme N6-(dihydrolipoyl)lysine:NAD+ oxidoreductase, EC 1.8.1.4
   H(+) + NADH(2-) + Enzyme N6-(lipoyl)lysine <-> dihydrolipoylprotein + NAD(+)  (intracellular)
   Genes: lpdA or lpdA or RALTA_RS20155 or odhB or RALTA_RS09010 or aceE or aceF or RALTA_RS16515 or RALTA_RS16520 or RALTA_RS16525 or pdhA or RALTA_RS25245 or RALTA_RS25250

14. (S)-2-methylbutanoyl-CoA:enzyme N6-(dihydrolipoyl)lysine S-(2-methylbutanoyl)transferase, EC 2.3.1.168
   dihydrolipoylprotein + 2-methylbutanoyl-CoA <-> CoA + [Dihydrolipoyllysine-residue (2-methylpropanoyl)transferase] S-(2-methylbutanoyl)dihydrolipoyllysine  (intracellular)
   Genes: lpdA or lpdA or RALTA_RS20155

15. (S)-Methylmalonate semialdehyde:NAD+ oxidoreductase, EC 1.2.1.3
   H2O + NAD(+) + (S)-methylmalonate semialdehyde <-> 2 H(+) + NADH(2-) + methylmalonate(2-)  (intracellular)
   Genes: RALTA_RS03530 or RALTA_RS05895 or amaB or RALTA_RS22055 or RALTA_RS23235 or adh

16. 3-Hydroxy-2-methylpropanoate:NAD+ oxidoreductase, EC 1.1.1.31, 1.1.1.35
   3-hydroxy-2-isobutyrate + NAD(+) <-> H(+) + NADH(2-) + (S)-methylmalonate semialdehyde  (intracellular)
   Genes: ltnD or mmsB or RALTA_RS22680 or MetaCyc_GJNE_4308_MONOMER or MetaCyc_GJNE_5400_MONOMER or MetaCyc_GJNE_1468_MONOMER

17. L-3-amino-isobutanoate:2-oxoglutarate aminotransferase, EC 2.6.1.22
   2-oxoglutarate + (S)-3-aminoisobutyric acid zwitterion <-> L-glutamate + (S)-methylmalonate semialdehyde  (intracellular)
   Genes: gabT or MetaCyc_GJNE_1403_MONOMER

18. L-Alanine:3-oxopropanoate aminotransferase, EC 2.6.1.18
   L-alanine zwitterion + (S)-methylmalonate semialdehyde <-> (S)-3-aminoisobutyric acid zwitterion + pyruvate  (intracellular)
   Genes: RALTA_RS01055

19. L-Valine:2-oxoglutarate aminotransferase, EC 2.6.1.42, 2.6.1.6
   3-methyl-2-oxobutanoate + L-glutamate <-> L-valine zwitterion + 2-oxoglutarate  (intracellular)
   Genes: RALTA_RS02530 or RALTA_RS06725 or RALTA_RS08730 or MetaCyc_GJNE_515_MONOMER or MetaCyc_GJNE_1386_MONOMER

20. L-Isoleucine:2-oxoglutarate aminotransferase, EC 2.6.1.42, 2.6.1.67
   2-oxoglutarate + L-isoleucine zwitterion <-> (S)-3-methyl-2-oxovalerate + L-glutamate  (intracellular)
   Genes: RALTA_RS02530 or RALTA_RS06725 or MetaCyc_GJNE_515_MONOMER or MetaCyc_GJNE_1386_MONOMER

21. L-Isoleucine:oxygen oxidoreductase (deaminating), EC 1.4.3.2
   H2O + L-isoleucine zwitterion + dioxygen <-> NH4(+) + hydrogen peroxide + (S)-3-methyl-2-oxovalerate  (intracellular)
   Genes: RALTA_RS02530 or RALTA_RS06725

22. L-leucine:NAD+ oxidoreductase (deaminating), EC 1.4.1.9
   H(+) + NADH(2-) + NH4(+) + 4-methyl-2-oxopentanoate <-> L-leucine zwitterion + H2O + NAD(+)  (intracellular)
   Genes: RALTA_RS02530 or RALTA_RS06725

23. L-Leucine:2-oxoglutarate aminotransferase, EC 2.6.1.42, 2.6.1.6, 2.6.1.67
   4-methyl-2-oxopentanoate + L-glutamate <-> L-leucine zwitterion + 2-oxoglutarate  (intracellular)
   Genes: RALTA_RS02530 or RALTA_RS06725 or MetaCyc_GJNE_515_MONOMER or MetaCyc_GJNE_1386_MONOMER

24. L-Valine:NAD+ oxidoreductase(deaminating), EC 1.4.1.23, 1.4.1.9
   H(+) + NADH(2-) + NH4(+) + 3-methyl-2-oxobutanoate <-> L-valine zwitterion + H2O + NAD(+)  (intracellular)
   Genes: RALTA_RS02530 or RALTA_RS06725 or RALTA_RS08730

25. (2S,3S)-3-Hydroxy-2-methylbutanoyl-CoA hydro-liase, EC 4.2.1.17
   H2O + 2-methylbut-2-enoyl-CoA <-> (2S,3S)-3-hydroxy-2-methylbutanoyl-CoA(4-)  (intracellular)
   Genes: RALTA_RS00420 or RALTA_RS07595 or RALTA_RS08840 or RALTA_RS13445 or RALTA_RS18150 or RALTA_RS18160

26. (R)-Methylmalonyl-CoA CoA-carbonylmutase, EC 5.4.99.2
   succinyl-CoA(5-) <-> (R)-methylmalonyl-CoA(5-)  (intracellular)
   Genes: icmF

27. (S)-3-Hydroxyisobutyryl-CoA hydro-lyase, EC 4.2.1.17
   H2O + methacrylyl-CoA <-> (S)-3-hydroxyisobutyryl-CoA  (intracellular)
   Genes: RALTA_RS00420 or RALTA_RS07595 or RALTA_RS08840 or RALTA_RS13445 or RALTA_RS18150 or RALTA_RS18160

28. 2-methylpropanoyl-CoA:(acceptor) 2,3-oxidoreductase, EC 1.3.8.1, 1.3.8.7, 1.3.99.-, 1.3.99.12
   AH2 + methacrylyl-CoA <-> isobutyryl-CoA + an oxidized electron acceptor  (intracellular)
   Genes: RALTA_RS05125 or RALTA_RS09640 or RALTA_RS10180 or RALTA_RS17580 or RALTA_RS18375 or RALTA_RS22980 or RALTA_RS24025

29. (S)-2-methylbutanoyl-CoA:acceptor 2,3-oxidoreductase, EC 1.3.8.1, 1.3.8.7, 1.3.99.12, 1.3.99.2, 1.3.99.3
   AH2 + 2-methylbut-2-enoyl-CoA <-> 2-methylbutanoyl-CoA + an oxidized electron acceptor  (intracellular)
   Genes: RALTA_RS05125 or RALTA_RS09640 or RALTA_RS10180 or RALTA_RS17580 or RALTA_RS18375 or RALTA_RS22980 or RALTA_RS24025

Genes: lpdA, RALTA_RS20155, odhB, RALTA_RS09010, aceE, aceF, RALTA_RS16515, RALTA_RS16520, RALTA_RS16525, pdhA, RALTA_RS25245, RALTA_RS25250, RALTA_RS00560, RALTA_RS05785, RALTA_RS06475, bktB, RALTA_RS07035, RALTA_RS18175, RALTA_RS18205, RALTA_RS18615, RALTA_RS22990, RALTA_RS26970, RALTA_RS00640, RALTA_RS09310, RALTA_RS26205, MetaCyc_GJNE_5386_MONOMER, MetaCyc_GJNE_129_MONOMER, MetaCyc_GJNE_1912_MONOMER, RALTA_RS05995, RALTA_RS06000, RALTA_RS00605, RALTA_RS00595, RALTA_RS00630, RALTA_RS07425, RALTA_RS07430, RALTA_RS00420, RALTA_RS07595, RALTA_RS08840, RALTA_RS13445, RALTA_RS18150, RALTA_RS18160, RALTA_RS00545, RALTA_RS05125, RALTA_RS09640, RALTA_RS10180, RALTA_RS17580, RALTA_RS18375, RALTA_RS22980, RALTA_RS24025, RALTA_RS02530, RALTA_RS06725, RALTA_RS08730, MetaCyc_GJNE_515_MONOMER, MetaCyc_GJNE_1386_MONOMER, RALTA_RS01980, RALTA_RS07585, pcaF, icmF, RALTA_RS13870, RALTA_RS03530, RALTA_RS05895, amaB, RALTA_RS22055, RALTA_RS23235, adh, RALTA_RS01060, RALTA_RS15255, RALTA_RS20965, gabT, MetaCyc_GJNE_1403_MONOMER, ltnD, mmsB, RALTA_RS22680, MetaCyc_GJNE_4308_MONOMER, MetaCyc_GJNE_5400_MONOMER, MetaCyc_GJNE_1468_MONOMER, RALTA_RS01055